Organism: Cyphellophora europaea CBS 101466. Proteins placed by automatic annotation (unreviewed entries).

Sub-pathway: malonyl-CoA from acetyl-CoA
Step 1 of 1: biotin carboxylase (EC 6.3.4.14); acetyl-CoA carboxylase (EC 6.4.1.2). Genes: HMPREF1541_05454 (W2RRS8)
  N(6)-biotinyl-L-lysyl-[protein] + hydrogencarbonate + ATP = N(6)-carboxybiotinyl-L-lysyl-[protein] + ADP + phosphate + H(+) [RHEA:13501]
  hydrogencarbonate + acetyl-CoA + ATP = malonyl-CoA + ADP + phosphate + H(+) [RHEA:11308]

Pathway: malonyl-CoA biosynthesis (lipid metabolism) in Cyphellophora europaea CBS 101466.
